Cellular respiration > oxidative phosphorylation > cytochrome c reductase complex > component QCR9
Sequoiadendron giganteum, MapMan bin assignment (PLAZA 5.0)

Identifier: 2.4.3.8
Parent bin: Cellular respiration > oxidative phosphorylation > cytochrome c reductase complex

Genes assigned to this bin (2):
- SEGI_29748
- SEGI_32530
